MapMan bin: RNA processing > RNA surveillance > non-canonical RNA decapping and decay
Species: Punica granatum
Database: MapMan bin assignment (PLAZA 5.0)
Identifier: 16.4.3
Parent bin: RNA processing > RNA surveillance
Child terms with annotated genes: RNA processing > RNA surveillance > non-canonical RNA decapping and decay > decapping nuclease (DXO1) (1); RNA processing > RNA surveillance > non-canonical RNA decapping and decay > exoribonuclease (RAT1/XRN2) (1)

RNA processing > RNA surveillance > non-canonical RNA decapping and decay > decapping nuclease (DXO1) (1):
- PGR031G2829

RNA processing > RNA surveillance > non-canonical RNA decapping and decay > exoribonuclease (RAT1/XRN2) (1):
PGR083G1001
